ORGLA07G0171300 targets (part 2 of 6)
Oryza glaberrima, PlantRegMap

Genes with the motif in their promoter, continued:
ORGLA03G0165300, ORGLA09G0071800, ORGLA07G0092700, EPlOGLG00000001838, ORGLA06G0045200, ORGLA03G0378200, ORGLA03G0277700, EPlOGLG00000018699, ORGLA03G0160300, ORGLA02G0042900, ORGLA06G0264800, ORGLA03G0196600, EPlOGLG00000022633, EPlOGLG00000032637, EPlOGLG00000011733, EPlOGLG00000024264, EPlOGLG00000030729, EPlOGLG00000025939, ORGLA03G0344100, ORGLA12G0085200, ORGLA06G0001000, ORGLA02G0285600, ORGLA03G0296000, ORGLA08G0059000, ORGLA02G0247500,
ORGLA02G0268600, ORGLA03G0187400, ORGLA05G0089300, ORGLA02G0089100, ORGLA06G0142300, ORGLA03G0325900, ORGLA10G0017200, ORGLA02G0163000, EPlOGLG00000017589, EPlOGLG00000014936, ORGLA07G0105600, EPlOGLG00000015990, ORGLA12G0202600, EPlOGLG00000014845, EPlOGLG00000017592, ORGLA08G0194500, ORGLA08G0116300, ORGLA10G0118700, ORGLA03G0058300, ORGLA07G0008300, ORGLA01G0280000, ORGLA03G0162100, EPlOGLG00000025495, ORGLA07G0115400, ORGLA02G0201300,
ORGLA02G0052000, ORGLA06G0192900, ORGLA04G0255600, ORGLA01G0081300, ORGLA01G0185700, ORGLA10G0059000, ORGLA10G0029900, ORGLA06G0201200, EPlOGLG00000016600, EPlOGLG00000021345, ORGLA04G0267100, ORGLA06G0057700, EPlOGLG00000030431, ORGLA03G0132500, ORGLA06G0225200, ORGLA02G0054700, ORGLA04G0205900, ORGLA07G0037200, EPlOGLG00000030136, EPlOGLG00000038176, ORGLA11G0024700, EPlOGLG00000001631, ORGLA07G0070900, ORGLA01G0147500, EPlOGLG00000005336,
EPlOGLG00000012971, ORGLA03G0036400, ORGLA04G0115000, ORGLA07G0235400, EPlOGLG00000038542, EPlOGLG00000024954, ORGLA07G0210000, EPlOGLG00000030445, EPlOGLG00000027776, EPlOGLG00000033880, ORGLA01G0311200, ORGLA06G0193200, ORGLA07G0141000, ORGLA01G0406500, ORGLA01G0088100, ORGLA03G0012400, ORGLA04G0006700, ORGLA05G0140500, ORGLA09G0059400, EPlOGLG00000019853, ORGLA02G0062300, ORGLA03G0221400, EPlOGLG00000029505, ORGLA05G0199900, EPlOGLG00000004083,
ORGLA06G0039500, ORGLA05G0029500, EPlOGLG00000020058, ORGLA03G0319900, ORGLA12G0165700, EPlOGLG00000020233, ORGLA02G0220300, ORGLA11G0021600, ORGLA01G0059900, ORGLA07G0133300, ORGLA03G0104500, ORGLA07G0216200, ORGLA07G0178400, ORGLA09G0078300, EPlOGLG00000020333, EPlOGLG00000039274, ORGLA01G0248200, ORGLA02G0020400, EPlOGLG00000030726, EPlOGLG00000040345, ORGLA08G0035400, ORGLA03G0223300, ORGLA11G0136300, EPlOGLG00000031776, ORGLA03G0057700,
ORGLA02G0065700, ORGLA06G0093900, EPlOGLG00000012026, EPlOGLG00000007648, ORGLA01G0048100, ORGLA06G0222000, ORGLA06G0198200, EPlOGLG00000038948, ORGLA03G0152500, ORGLA06G0152200, EPlOGLG00000039835, EPlOGLG00000004541, ORGLA03G0010700, ORGLA06G0117200, ORGLA06G0046000, EPlOGLG00000034191, ORGLA06G0276800, ORGLA04G0015800, ORGLA02G0003100, EPlOGLG00000040406, ORGLA02G0211500, EPlOGLG00000033486, ORGLA03G0335700, EPlOGLG00000021826, ORGLA04G0196500,
ORGLA09G0005200, ORGLA12G0182000, ORGLA10G0128300, ORGLA03G0047800, EPlOGLG00000031654, EPlOGLG00000031641, EPlOGLG00000024616, EPlOGLG00000036148, ORGLA04G0161500, ORGLA09G0025000, ORGLA10G0020300, EPlOGLG00000002214, EPlOGLG00000020053, EPlOGLG00000036433, ORGLA06G0066300, ORGLA03G0193600, ORGLA12G0083400, ORGLA01G0375100, ORGLA04G0228100, ORGLA01G0192000, ORGLA01G0411200, EPlOGLG00000012469, EPlOGLG00000001600, EPlOGLG00000036405, ORGLA03G0388400,
ORGLA12G0126800, EPlOGLG00000032447, ORGLA09G0182300, ORGLA10G0057600, ORGLA07G0259600, EPlOGLG00000003152, ORGLA11G0148700, ORGLA09G0028600, ORGLA06G0111600, EPlOGLG00000002900, ORGLA06G0222900, ORGLA11G0181000, EPlOGLG00000032461, EPlOGLG00000020343, ORGLA11G0074100, ORGLA02G0112400, EPlOGLG00000031736, EPlOGLG00000001986, ORGLA02G0006100, ORGLA01G0174600, ORGLA02G0193800, EPlOGLG00000001868, EPlOGLG00000035016, EPlOGLG00000004381, ORGLA05G0016800,
ORGLA04G0005500, ORGLA10G0036300, ORGLA09G0033400, ORGLA03G0413900, ORGLA07G0039300, ORGLA07G0265200, EPlOGLG00000030382, EPlOGLG00000021321, ORGLA07G0166000, ORGLA12G0191900, ORGLA10G0096000, ORGLA06G0162400, EPlOGLG00000026319, ORGLA01G0133700, ORGLA03G0059800, EPlOGLG00000001357, EPlOGLG00000037792, ORGLA07G0089000, EPlOGLG00000002195, EPlOGLG00000026115, ORGLA12G0136200, ORGLA09G0179100, EPlOGLG00000010279, EPlOGLG00000024589, ORGLA09G0060300,
ORGLA12G0033100, EPlOGLG00000003513, ORGLA01G0321900, ORGLA08G0220500, ORGLA01G0207100, ORGLA02G0006700, ORGLA01G0344600, ORGLA01G0174200, ORGLA04G0100100, ORGLA08G0144900, ORGLA07G0181900, ORGLA06G0183600, ORGLA11G0020700, ORGLA01G0389800, ORGLA11G0205400, EPlOGLG00000018269, ORGLA04G0250700, ORGLA10G0130600, ORGLA07G0011700, ORGLA02G0316300, ORGLA04G0138000, ORGLA08G0046800, ORGLA02G0001100, ORGLA01G0407700, ORGLA10G0011500,
ORGLA11G0171300, ORGLA04G0113200, ORGLA01G0378000, ORGLA05G0204700, ORGLA03G0029900, EPlOGLG00000016573, ORGLA08G0217600, EPlOGLG00000004575, ORGLA05G0214700, ORGLA07G0030100, ORGLA03G0214500, ORGLA04G0154100, ORGLA10G0039200, ORGLA03G0285800, EPlOGLG00000007078, ORGLA05G0123400, ORGLA01G0370500, ORGLA04G0111200, ORGLA02G0101600, ORGLA08G0187800, EPlOGLG00000027220, EPlOGLG00000019770, ORGLA02G0360900, EPlOGLG00000005117, ORGLA10G0118600,
EPlOGLG00000041173, EPlOGLG00000032526, EPlOGLG00000033391, ORGLA01G0185800, ORGLA01G0043900, EPlOGLG00000035933, EPlOGLG00000002488, ORGLA05G0150000, ORGLA01G0148800, ORGLA04G0152700, EPlOGLG00000025368, ORGLA03G0355100, ORGLA05G0175100, ORGLA06G0125400, ORGLA09G0056800, EPlOGLG00000035931, ORGLA01G0064400, EPlOGLG00000040017, ORGLA06G0039700, EPlOGLG00000031741, ORGLA09G0118400, ORGLA01G0175800, EPlOGLG00000020054, ORGLA09G0049800, ORGLA02G0107800,
ORGLA07G0043300, ORGLA07G0152200, EPlOGLG00000003817, ORGLA01G0077600, ORGLA05G0243800, ORGLA12G0135900, ORGLA01G0299100, ORGLA11G0048600, EPlOGLG00000012933, ORGLA05G0086900, ORGLA02G0073600, ORGLA06G0127300, EPlOGLG00000008982, ORGLA03G0332600, ORGLA06G0186300, EPlOGLG00000022406, ORGLA03G0127700, EPlOGLG00000012318, ORGLA06G0023900, ORGLA02G0122700, ORGLA08G0196700, ORGLA01G0354500, ORGLA01G0296600, ORGLA04G0062300, ORGLA10G0130500,
ORGLA06G0052600, EPlOGLG00000018644, ORGLA07G0130600, EPlOGLG00000002155, ORGLA09G0129500, EPlOGLG00000023465, EPlOGLG00000021786, ORGLA12G0148300, EPlOGLG00000006595, ORGLA01G0373800, EPlOGLG00000019089, EPlOGLG00000004112, ORGLA06G0183800, ORGLA08G0106200, EPlOGLG00000017594, ORGLA01G0337700, ORGLA11G0179800, EPlOGLG00000024413, ORGLA02G0198200, ORGLA04G0206900, ORGLA11G0059100, ORGLA02G0360000, ORGLA01G0371400, ORGLA02G0055900, ORGLA01G0369400,
ORGLA02G0233200, ORGLA03G0021300, ORGLA04G0019400, ORGLA06G0108900, EPlOGLG00000038206, EPlOGLG00000018834, EPlOGLG00000016170, ORGLA11G0080700, ORGLA02G0192400, ORGLA08G0229200, ORGLA08G0175400, EPlOGLG00000006915, ORGLA08G0160600, ORGLA05G0083200, ORGLA04G0026700, ORGLA02G0211300, EPlOGLG00000038161, ORGLA09G0075900, ORGLA03G0319500, ORGLA10G0066600, ORGLA01G0285600, ORGLA03G0332500, ORGLA04G0092600, EPlOGLG00000018098, ORGLA08G0080500,
ORGLA01G0338400, ORGLA02G0082900, ORGLA09G0058600, ORGLA03G0346900, ORGLA03G0133100, EPlOGLG00000041024, ORGLA05G0014400, ORGLA06G0097400, ORGLA05G0202700, EPlOGLG00000017990, ORGLA01G0227100, ORGLA06G0291300, ORGLA09G0098000, ORGLA04G0124200, ORGLA06G0169800, EPlOGLG00000020452, ORGLA06G0117800, ORGLA07G0087700, ORGLA06G0023800, ORGLA11G0041600, ORGLA05G0035300, EPlOGLG00000031411, ORGLA03G0091900, ORGLA03G0193800, ORGLA11G0067000,
ORGLA01G0226200, ORGLA03G0134200, EPlOGLG00000010920, ORGLA06G0044000, ORGLA10G0162300, ORGLA04G0087000, ORGLA11G0142200, ORGLA04G0221700, EPlOGLG00000020285, ORGLA02G0333800, ORGLA07G0259900, ORGLA11G0149000, ORGLA03G0000800, ORGLA10G0146700, EPlOGLG00000029336, ORGLA03G0061400, ORGLA11G0017400, ORGLA03G0374600, ORGLA02G0275300, ORGLA01G0403800, ORGLA09G0036600, ORGLA03G0284600, ORGLA05G0048500, EPlOGLG00000040698, ORGLA10G0107200,
ORGLA12G0197900, ORGLA02G0195500, ORGLA06G0215600, ORGLA03G0023200, ORGLA05G0051300, EPlOGLG00000035458, ORGLA06G0057000, ORGLA06G0065000, ORGLA02G0052300, EPlOGLG00000018875, EPlOGLG00000029913, EPlOGLG00000015681, ORGLA01G0143400, ORGLA03G0308700, ORGLA12G0173200, ORGLA05G0003100, EPlOGLG00000020020, ORGLA03G0039900, ORGLA02G0242000, ORGLA02G0360400, ORGLA10G0086000, EPlOGLG00000031419, ORGLA06G0238300, ORGLA10G0126900, EPlOGLG00000018796,
ORGLA06G0124200, ORGLA04G0239300, ORGLA12G0011800, ORGLA01G0368000, EPlOGLG00000039240, ORGLA10G0007500, EPlOGLG00000029753, ORGLA06G0149000, ORGLA03G0230600, ORGLA05G0195000, EPlOGLG00000021919, ORGLA07G0021700, ORGLA12G0204700, ORGLA01G0023400, ORGLA01G0067500, ORGLA09G0080500, ORGLA05G0026900, EPlOGLG00000011524, EPlOGLG00000014398, ORGLA07G0129900, ORGLA01G0160800, ORGLA07G0007500, EPlOGLG00000032410, ORGLA02G0275800, EPlOGLG00000031772,
ORGLA05G0096600, ORGLA02G0022000, ORGLA07G0081500, EPlOGLG00000023477, EPlOGLG00000040202, ORGLA06G0059300, ORGLA03G0275100, EPlOGLG00000027372, ORGLA12G0117400, EPlOGLG00000020130, EPlOGLG00000035891, EPlOGLG00000001834, EPlOGLG00000033615, ORGLA01G0364600, EPlOGLG00000017567, ORGLA03G0412400, ORGLA03G0070300, ORGLA05G0064300, ORGLA06G0221700, ORGLA10G0130000, ORGLA07G0011400, EPlOGLG00000032366, ORGLA06G0089000, ORGLA10G0007900, ORGLA08G0143700,
ORGLA02G0178300, ORGLA01G0085000, ORGLA03G0229200, ORGLA02G0119900, ORGLA02G0121900, ORGLA09G0033000, EPlOGLG00000014795, ORGLA03G0380100, ORGLA10G0034400, ORGLA05G0168900, ORGLA12G0153200, EPlOGLG00000037103, ORGLA02G0349800, EPlOGLG00000024974, ORGLA07G0116400, ORGLA03G0377800, ORGLA06G0006800, EPlOGLG00000009103, EPlOGLG00000005324, EPlOGLG00000016882, ORGLA03G0126200, EPlOGLG00000036978, ORGLA07G0155000, ORGLA04G0101100, EPlOGLG00000024010,
EPlOGLG00000035218, ORGLA04G0155500, ORGLA06G0120500, ORGLA06G0238500, ORGLA01G0413400, ORGLA06G0185900, ORGLA03G0046400, ORGLA09G0083200, ORGLA05G0073500, ORGLA04G0197800, ORGLA05G0121800, EPlOGLG00000039776, ORGLA12G0147100, ORGLA07G0236000, ORGLA04G0264800, EPlOGLG00000033818, ORGLA04G0012900, EPlOGLG00000034839, ORGLA07G0224500, ORGLA06G0158000, ORGLA07G0225000, ORGLA03G0416700, ORGLA08G0122400, ORGLA08G0144100, ORGLA05G0107300,
ORGLA10G0152100, EPlOGLG00000033064, ORGLA08G0003900, ORGLA06G0110900, EPlOGLG00000035915, ORGLA05G0044900, ORGLA08G0046400, ORGLA11G0163100, EPlOGLG00000006830, ORGLA02G0302500, EPlOGLG00000005303, ORGLA06G0106000, ORGLA10G0083100, ORGLA02G0150700, ORGLA08G0101300, ORGLA01G0410900, EPlOGLG00000001217, ORGLA09G0145300, ORGLA04G0169900, EPlOGLG00000039636, ORGLA05G0072600, ORGLA10G0084900, EPlOGLG00000033565, ORGLA02G0018200, EPlOGLG00000034838,
ORGLA06G0082000, ORGLA09G0096100, ORGLA08G0020200, ORGLA10G0137600, ORGLA01G0171200, ORGLA02G0022600, ORGLA07G0145300, ORGLA04G0126100, ORGLA06G0023500, ORGLA04G0229500, EPlOGLG00000012968, ORGLA04G0095500, ORGLA11G0022300, EPlOGLG00000020199, ORGLA12G0130900, ORGLA02G0353700, ORGLA03G0307000, ORGLA06G0181400, EPlOGLG00000004901, ORGLA09G0128100, ORGLA04G0104900, ORGLA07G0029200, ORGLA04G0200400, EPlOGLG00000031350, ORGLA01G0218600,
ORGLA09G0085700, EPlOGLG00000029435, ORGLA03G0337100, ORGLA03G0084100, ORGLA03G0274800, ORGLA02G0144100, ORGLA07G0014800, ORGLA08G0052500, ORGLA02G0270800, ORGLA08G0178800, EPlOGLG00000014943, ORGLA01G0318800, ORGLA06G0045600, EPlOGLG00000024139, ORGLA03G0260200, ORGLA02G0314000, ORGLA03G0175000, EPlOGLG00000001753, ORGLA01G0232200, ORGLA03G0162600, ORGLA08G0150100, ORGLA05G0021300, ORGLA01G0028600, ORGLA02G0110700, ORGLA04G0145600,
EPlOGLG00000002953, ORGLA02G0179000, EPlOGLG00000022941, ORGLA11G0017900, ORGLA02G0123900, ORGLA02G0019400, ORGLA01G0105000, EPlOGLG00000022068, ORGLA12G0045500, ORGLA12G0170200, EPlOGLG00000025450, ORGLA07G0102300, ORGLA04G0240700, ORGLA01G0179500, ORGLA04G0165200, EPlOGLG00000022554, ORGLA08G0133700, ORGLA01G0385200, EPlOGLG00000040753, ORGLA06G0083100, ORGLA09G0071100, ORGLA06G0043700, ORGLA03G0180000, ORGLA02G0248400, EPlOGLG00000037593,
ORGLA08G0128400, ORGLA03G0381100, ORGLA05G0181200, ORGLA04G0106800, ORGLA02G0064900, EPlOGLG00000034821, ORGLA12G0001200, ORGLA07G0149500, EPlOGLG00000015422, ORGLA12G0075400, ORGLA05G0008100, EPlOGLG00000032597, EPlOGLG00000022993, ORGLA08G0178000, EPlOGLG00000017249, EPlOGLG00000007140, EPlOGLG00000040689, ORGLA03G0114500, ORGLA12G0022500, ORGLA02G0151100, ORGLA12G0053000, EPlOGLG00000030456, ORGLA02G0209800, ORGLA04G0055800, ORGLA01G0044100,
ORGLA03G0040400, ORGLA02G0080700, EPlOGLG00000007469, ORGLA10G0095300, ORGLA05G0246000, EPlOGLG00000023418, ORGLA03G0006200, ORGLA05G0060500, ORGLA07G0069100, ORGLA12G0147400, EPlOGLG00000037567, ORGLA10G0065600, EPlOGLG00000032247, EPlOGLG00000031486, EPlOGLG00000029764, ORGLA01G0332900, ORGLA01G0286900, ORGLA12G0098100, EPlOGLG00000040335, ORGLA02G0160300, ORGLA05G0136800, ORGLA12G0161600, ORGLA08G0001100, EPlOGLG00000028856, ORGLA09G0116800,
ORGLA12G0167500, ORGLA03G0409300, ORGLA07G0070500, EPlOGLG00000002271, ORGLA04G0176000, ORGLA02G0037000, EPlOGLG00000034697, EPlOGLG00000012741, ORGLA03G0236700, ORGLA01G0391700, ORGLA03G0115500, ORGLA03G0064000, ORGLA02G0225800, EPlOGLG00000032555, ORGLA01G0324900, ORGLA02G0121400, ORGLA04G0136300, EPlOGLG00000002294, EPlOGLG00000005748, ORGLA02G0210300, ORGLA01G0147200, EPlOGLG00000003115, EPlOGLG00000025825, ORGLA04G0176600, ORGLA06G0034600,
ORGLA09G0010400, ORGLA02G0024100, ORGLA06G0046700, ORGLA03G0322800, EPlOGLG00000003713, ORGLA07G0229800, ORGLA05G0232400, ORGLA05G0185900, ORGLA10G0142900, ORGLA08G0165600, ORGLA02G0112500, ORGLA04G0165800, ORGLA06G0076000, ORGLA02G0272300, EPlOGLG00000018842, ORGLA03G0132900, ORGLA02G0230000, EPlOGLG00000024565, ORGLA12G0146100, ORGLA01G0199400, ORGLA03G0322000, ORGLA11G0046400, ORGLA01G0318400, ORGLA07G0185000, ORGLA08G0084700,
ORGLA05G0191400, ORGLA03G0229100, EPlOGLG00000037176, ORGLA05G0081700, EPlOGLG00000002146, ORGLA02G0036900, ORGLA07G0195700, ORGLA09G0074000, ORGLA01G0214000, ORGLA11G0032900, EPlOGLG00000018529, ORGLA12G0054800, EPlOGLG00000034051, ORGLA05G0166300, ORGLA07G0079100, ORGLA10G0042200, ORGLA08G0038300, ORGLA01G0313100, ORGLA07G0101300, ORGLA05G0228000, EPlOGLG00000008858, ORGLA08G0067100, ORGLA05G0219500, ORGLA10G0057000, ORGLA06G0048400,
ORGLA03G0010000, ORGLA12G0006300, ORGLA02G0322900, ORGLA08G0135800, ORGLA04G0181300, ORGLA01G0300600, ORGLA02G0057200, ORGLA06G0186000, ORGLA12G0148900, ORGLA02G0296800, EPlOGLG00000003920, ORGLA02G0176500, ORGLA11G0219200, ORGLA05G0167800, ORGLA05G0021400, ORGLA01G0165300, ORGLA06G0089100, ORGLA05G0113900, ORGLA09G0063300, ORGLA06G0148400, ORGLA06G0155900, ORGLA11G0217800, ORGLA01G0097800, ORGLA08G0227600, ORGLA02G0020500,
ORGLA07G0035800, ORGLA02G0295100, EPlOGLG00000001821, EPlOGLG00000002327, ORGLA02G0021200, ORGLA04G0097400, ORGLA04G0252200, ORGLA01G0359900, ORGLA12G0207000, ORGLA03G0018400, ORGLA10G0032200, ORGLA11G0006000, ORGLA03G0191300, EPlOGLG00000000663, ORGLA08G0234800, ORGLA02G0299400, ORGLA06G0217300, EPlOGLG00000036319, ORGLA06G0112000, EPlOGLG00000000815, EPlOGLG00000007880, ORGLA06G0155700, ORGLA05G0079000, ORGLA11G0007300, EPlOGLG00000024071,
ORGLA04G0128500, EPlOGLG00000001995, ORGLA01G0144700, EPlOGLG00000031484, ORGLA04G0209600, ORGLA02G0155200, ORGLA01G0284900, EPlOGLG00000033631, EPlOGLG00000031229, ORGLA02G0255400, EPlOGLG00000023736, ORGLA01G0148000, ORGLA01G0130400, ORGLA12G0148200, ORGLA08G0152200, EPlOGLG00000009698, ORGLA02G0296500, ORGLA06G0071400, ORGLA02G0267300, ORGLA02G0018600, ORGLA04G0117000, EPlOGLG00000023772, ORGLA05G0165300, ORGLA01G0280600, ORGLA04G0260600,
ORGLA09G0151900, ORGLA03G0108700, ORGLA09G0126500, ORGLA06G0132900, EPlOGLG00000015739, ORGLA07G0075000, ORGLA04G0177400, EPlOGLG00000015030, ORGLA06G0196300, ORGLA01G0305700, ORGLA06G0093100, ORGLA05G0110400, ORGLA03G0051500, ORGLA10G0055600, EPlOGLG00000034532, ORGLA06G0041600, ORGLA04G0241800, ORGLA02G0250500, ORGLA01G0060000, ORGLA10G0123800, ORGLA07G0103600, EPlOGLG00000032476, EPlOGLG00000019448, EPlOGLG00000016644, ORGLA02G0194300,
ORGLA02G0021700, ORGLA08G0182200, ORGLA01G0027900, ORGLA06G0118000, EPlOGLG00000039834, EPlOGLG00000009647, ORGLA12G0028300, ORGLA09G0045000, ORGLA02G0310600, EPlOGLG00000029923, ORGLA02G0283800, ORGLA06G0079900, EPlOGLG00000001691, EPlOGLG00000020063, EPlOGLG00000002503, ORGLA09G0143000, EPlOGLG00000032548, ORGLA01G0222900, EPlOGLG00000021169, ORGLA08G0000500, ORGLA10G0143800, EPlOGLG00000008479, ORGLA01G0388200, ORGLA02G0065800, ORGLA09G0095600,
EPlOGLG00000001511, ORGLA07G0037800, ORGLA09G0133100, EPlOGLG00000001451, ORGLA11G0178500, ORGLA02G0342800, EPlOGLG00000020339, ORGLA03G0330200, ORGLA10G0084400, ORGLA12G0160900, EPlOGLG00000023183, EPlOGLG00000019196, ORGLA02G0224600, EPlOGLG00000019791, ORGLA03G0160500, ORGLA01G0074500, ORGLA02G0081900, EPlOGLG00000034925, ORGLA10G0122100, ORGLA05G0044100, ORGLA06G0051000, ORGLA06G0298600, ORGLA09G0068800, ORGLA11G0223100, EPlOGLG00000038158,
EPlOGLG00000021076, ORGLA03G0132700, ORGLA08G0179700, ORGLA02G0267400, ORGLA11G0042600, EPlOGLG00000032322, ORGLA03G0154200, EPlOGLG00000001023, ORGLA06G0061300, ORGLA04G0251300, EPlOGLG00000004257, ORGLA05G0205900, ORGLA07G0057600, ORGLA12G0101200, EPlOGLG00000032408, ORGLA07G0067600, ORGLA07G0187700, ORGLA03G0159600, ORGLA12G0048500, ORGLA07G0038600, EPlOGLG00000027075, ORGLA10G0064900, EPlOGLG00000040666, ORGLA07G0193900, ORGLA04G0157300,
ORGLA10G0052300, EPlOGLG00000006181, ORGLA06G0080500, ORGLA12G0034000, ORGLA01G0041900, ORGLA06G0257500, ORGLA02G0259500, ORGLA08G0043100, ORGLA07G0023900, EPlOGLG00000009355, ORGLA08G0031600, ORGLA09G0134200, ORGLA01G0061300, ORGLA06G0135500, ORGLA01G0367600, ORGLA07G0041700, ORGLA03G0026100, ORGLA10G0015000, ORGLA03G0145000, ORGLA02G0023900, EPlOGLG00000040077, ORGLA02G0014100, ORGLA05G0201400, ORGLA03G0215100, ORGLA12G0140900,
ORGLA01G0346700, ORGLA09G0027000, ORGLA03G0071000, ORGLA11G0012500, ORGLA06G0122200, ORGLA02G0195100, EPlOGLG00000011194, EPlOGLG00000033686, EPlOGLG00000033727, ORGLA06G0103500, ORGLA07G0066500, ORGLA11G0085200, ORGLA09G0153400, ORGLA08G0126500, ORGLA01G0193200, ORGLA03G0329200, EPlOGLG00000025794, ORGLA03G0203500, ORGLA01G0106500, ORGLA10G0010900, ORGLA12G0132700, EPlOGLG00000037577, EPlOGLG00000002218, ORGLA05G0247300, EPlOGLG00000016771,
EPlOGLG00000023966, EPlOGLG00000001250, ORGLA11G0200800, EPlOGLG00000032222, ORGLA05G0171500, ORGLA05G0163100, ORGLA11G0041400, ORGLA07G0236500, ORGLA06G0294700, ORGLA03G0391100, ORGLA09G0150800, ORGLA04G0253000, ORGLA12G0049800, EPlOGLG00000035927, ORGLA05G0247000, ORGLA02G0289600, ORGLA11G0108900, ORGLA04G0111500, ORGLA03G0342500, EPlOGLG00000029426, ORGLA01G0182800, ORGLA11G0019200, EPlOGLG00000016718, ORGLA07G0066700, ORGLA08G0212600,
ORGLA04G0174300, ORGLA12G0201000, EPlOGLG00000002244, ORGLA05G0227400, ORGLA02G0329200, ORGLA09G0126800, ORGLA02G0028300, ORGLA06G0205700, ORGLA03G0046000, ORGLA09G0070700, ORGLA03G0130300, EPlOGLG00000009392, ORGLA12G0130100, EPlOGLG00000032588, ORGLA07G0124900, ORGLA09G0134900, ORGLA01G0246700, EPlOGLG00000035860, ORGLA04G0235100, ORGLA01G0366800, ORGLA01G0264100, ORGLA05G0082900, ORGLA05G0021900, ORGLA03G0348400, ORGLA04G0201900,
ORGLA03G0160400, ORGLA01G0226300, ORGLA04G0132000, ORGLA08G0052700, ORGLA02G0044100, EPlOGLG00000008900, EPlOGLG00000032515, ORGLA03G0095600, ORGLA10G0041100, ORGLA09G0047000, ORGLA06G0153700, ORGLA02G0172000, ORGLA05G0029600, ORGLA03G0213200, ORGLA08G0183000, ORGLA01G0147700, ORGLA07G0231300, ORGLA11G0025400, ORGLA06G0064600, ORGLA09G0161400, ORGLA03G0087800, ORGLA12G0041400, ORGLA04G0082800, ORGLA10G0146300, ORGLA03G0285000,
EPlOGLG00000033454, ORGLA10G0075500, ORGLA12G0053300, ORGLA02G0224900, ORGLA04G0069000, ORGLA03G0213700, ORGLA03G0316000, ORGLA06G0109700, ORGLA03G0229500, ORGLA05G0021100, EPlOGLG00000033921, ORGLA03G0020400, ORGLA05G0028900, ORGLA02G0218000, ORGLA05G0155300, ORGLA03G0405200, ORGLA01G0042400, ORGLA01G0096200, EPlOGLG00000015995, ORGLA09G0154000, ORGLA09G0057300, ORGLA08G0151200, ORGLA02G0217800, ORGLA08G0171600, ORGLA12G0039900,
ORGLA07G0163400, ORGLA02G0341600, EPlOGLG00000040656, ORGLA06G0189800, EPlOGLG00000032665, ORGLA05G0219700, ORGLA01G0108600, EPlOGLG00000007866, EPlOGLG00000031840, ORGLA03G0328600, EPlOGLG00000028442, EPlOGLG00000014706, ORGLA03G0034400, ORGLA04G0218400, ORGLA02G0156300, EPlOGLG00000033117, ORGLA06G0081000, ORGLA09G0116700, ORGLA01G0214300, ORGLA12G0028900, ORGLA03G0126100, EPlOGLG00000030256, ORGLA09G0184500, ORGLA06G0143100, ORGLA07G0074800,
ORGLA11G0143700, ORGLA07G0255700, EPlOGLG00000036147, EPlOGLG00000028913, EPlOGLG00000001641, ORGLA09G0030100, ORGLA01G0321700, EPlOGLG00000029843, EPlOGLG00000035853, ORGLA04G0144800, ORGLA10G0100500, ORGLA01G0241200, ORGLA01G0104200, EPlOGLG00000033590, ORGLA03G0195000, ORGLA09G0150700, ORGLA01G0334000, EPlOGLG00000035463, ORGLA10G0119300, ORGLA03G0315800, ORGLA10G0083500, ORGLA09G0164000, ORGLA03G0061500, ORGLA01G0095900, EPlOGLG00000034304,
ORGLA05G0186400, ORGLA05G0227000, ORGLA06G0035900, ORGLA03G0360500, EPlOGLG00000025338, ORGLA05G0092100, ORGLA02G0008400, ORGLA03G0404400, EPlOGLG00000025256, ORGLA07G0042100, ORGLA01G0176100, EPlOGLG00000025388, ORGLA02G0049500, ORGLA01G0341500, ORGLA06G0127900, EPlOGLG00000011444, EPlOGLG00000007649, ORGLA02G0250800, ORGLA10G0137200, ORGLA05G0042300, ORGLA01G0073800, ORGLA03G0199900, ORGLA04G0037700, ORGLA06G0290100, ORGLA03G0372700,
ORGLA04G0185500, ORGLA11G0140700, ORGLA08G0159300, ORGLA06G0169700, ORGLA11G0090900, ORGLA06G0000100, EPlOGLG00000018459, EPlOGLG00000002300, ORGLA01G0073400, EPlOGLG00000010463, ORGLA02G0305100, EPlOGLG00000038834, ORGLA03G0104400, ORGLA11G0174800, ORGLA07G0147500, EPlOGLG00000025196, ORGLA04G0209900, ORGLA08G0150000, EPlOGLG00000028422, ORGLA02G0041200, ORGLA02G0176900, ORGLA02G0037700, EPlOGLG00000034297, ORGLA05G0032700, ORGLA03G0173000,
ORGLA06G0212300, ORGLA05G0139700, EPlOGLG00000027166, ORGLA06G0019200, ORGLA08G0172900, EPlOGLG00000033469, EPlOGLG00000003561, ORGLA01G0177400, ORGLA03G0275400, ORGLA05G0201300, ORGLA03G0208500, EPlOGLG00000017483, ORGLA11G0216000, ORGLA12G0005000, ORGLA12G0117000, ORGLA07G0082700, ORGLA05G0142400, ORGLA04G0239200, EPlOGLG00000032540, EPlOGLG00000020841, ORGLA03G0313000, EPlOGLG00000034240, ORGLA05G0056400, ORGLA11G0036500, ORGLA01G0044200,
ORGLA01G0389900, ORGLA11G0182700, EPlOGLG00000020100, EPlOGLG00000018878, ORGLA09G0060600, EPlOGLG00000029550, ORGLA08G0037700, ORGLA06G0057800, ORGLA03G0401500, ORGLA07G0035900, ORGLA06G0012800, ORGLA08G0212800, ORGLA02G0179600, ORGLA05G0119300, ORGLA04G0253800, ORGLA06G0177500, ORGLA04G0091100, EPlOGLG00000032689, ORGLA10G0133600, ORGLA03G0354500, ORGLA12G0014300, EPlOGLG00000022530, ORGLA05G0138300, EPlOGLG00000020241, EPlOGLG00000023527,
ORGLA04G0233000, EPlOGLG00000038156, ORGLA08G0097600, EPlOGLG00000033964, ORGLA05G0036700, ORGLA04G0201700, EPlOGLG00000027025, ORGLA07G0091600, ORGLA04G0253500, EPlOGLG00000030185, EPlOGLG00000034176, EPlOGLG00000020017, ORGLA01G0338100, EPlOGLG00000033657, ORGLA04G0275600, ORGLA03G0099900, ORGLA01G0398000, ORGLA01G0159000, EPlOGLG00000033254, ORGLA09G0048300, EPlOGLG00000032785, ORGLA07G0193400, ORGLA03G0056700, ORGLA04G0199100, ORGLA05G0093900,
ORGLA09G0004900, ORGLA01G0244300, ORGLA06G0065300, EPlOGLG00000010257, ORGLA11G0107000, EPlOGLG00000020837, ORGLA08G0130500, ORGLA06G0236800, EPlOGLG00000029510, EPlOGLG00000019577, ORGLA09G0069800, ORGLA01G0312800, EPlOGLG00000015880, ORGLA03G0089800, ORGLA04G0124600, ORGLA10G0015500, ORGLA10G0085700, ORGLA05G0112600, ORGLA09G0075400, ORGLA01G0068300, ORGLA05G0129800, ORGLA02G0153400, ORGLA05G0109200, ORGLA07G0132800, ORGLA08G0097900,
ORGLA12G0077900, ORGLA06G0294900, ORGLA01G0348200, ORGLA12G0008300, ORGLA12G0091500, EPlOGLG00000015978, ORGLA01G0333000, EPlOGLG00000025700, EPlOGLG00000001823, EPlOGLG00000008233, ORGLA07G0185200, ORGLA06G0026000, ORGLA06G0216800, ORGLA04G0030400, ORGLA06G0218600, ORGLA07G0238900, EPlOGLG00000010502, EPlOGLG00000021306, ORGLA03G0123600, EPlOGLG00000020223, ORGLA07G0160700, EPlOGLG00000029641, ORGLA03G0268400, EPlOGLG00000004184, ORGLA07G0202400,
ORGLA07G0182500, ORGLA11G0045100, ORGLA03G0293500, EPlOGLG00000028870, ORGLA07G0034200, EPlOGLG00000034636, EPlOGLG00000034372, ORGLA03G0046900, ORGLA05G0006200, ORGLA11G0029100, ORGLA02G0293100, EPlOGLG00000033768, ORGLA05G0192200, ORGLA08G0003700, ORGLA03G0170000, EPlOGLG00000019480, ORGLA02G0253900, EPlOGLG00000015753, ORGLA05G0028400, ORGLA11G0167400, ORGLA01G0125600, ORGLA03G0036200, EPlOGLG00000026305, ORGLA01G0210200, ORGLA09G0095200,
ORGLA06G0193500, ORGLA02G0179400, EPlOGLG00000010261, ORGLA03G0274400, ORGLA04G0000400, ORGLA03G0336300, ORGLA08G0144700, ORGLA05G0171400, ORGLA07G0004900, ORGLA08G0119200, ORGLA04G0183000, ORGLA01G0338600, EPlOGLG00000006469, ORGLA12G0188000, ORGLA03G0116600, ORGLA03G0376200, ORGLA05G0187900, ORGLA10G0114800, ORGLA01G0099300, ORGLA06G0115400, ORGLA07G0020100, ORGLA01G0316900, ORGLA01G0237800, ORGLA02G0148000, ORGLA08G0133400,
ORGLA05G0178500, ORGLA12G0060700, ORGLA06G0002400, ORGLA08G0080100, ORGLA12G0017500, ORGLA08G0223600, ORGLA02G0165300, ORGLA01G0084500, ORGLA06G0091500, ORGLA03G0207600, ORGLA02G0191300, ORGLA02G0030800, ORGLA10G0089100, EPlOGLG00000031077, EPlOGLG00000031033, ORGLA06G0005300, ORGLA04G0076500, EPlOGLG00000020031, ORGLA07G0140700, ORGLA03G0064900, EPlOGLG00000032338, ORGLA07G0244200, ORGLA02G0353000, ORGLA07G0122500, EPlOGLG00000033393,
ORGLA12G0129500, EPlOGLG00000033967, ORGLA04G0262400, ORGLA04G0230300, ORGLA02G0054200, ORGLA01G0007200, ORGLA07G0029500, ORGLA08G0091500, ORGLA03G0347100, EPlOGLG00000001395, ORGLA02G0180500, ORGLA08G0104700, ORGLA01G0334100, ORGLA02G0074500, EPlOGLG00000004002, EPlOGLG00000001873, ORGLA06G0085500, EPlOGLG00000007760, ORGLA07G0142800, ORGLA08G0164800, ORGLA05G0087800, ORGLA04G0216400, ORGLA11G0129200, ORGLA01G0338200, ORGLA07G0218400,
ORGLA04G0096600, ORGLA03G0166500, ORGLA09G0148400, ORGLA01G0168400, ORGLA01G0357300, ORGLA06G0070500, EPlOGLG00000020920, ORGLA03G0299700, ORGLA08G0178500, ORGLA03G0312500, ORGLA12G0028200, ORGLA02G0161200, EPlOGLG00000004086, EPlOGLG00000027044, ORGLA03G0028900, ORGLA06G0156900, ORGLA03G0130500, ORGLA06G0088100, EPlOGLG00000038942, ORGLA08G0052300, ORGLA04G0248000, EPlOGLG00000009283, EPlOGLG00000031443, ORGLA06G0094100, ORGLA10G0118500
